MapMan bin: Lipid metabolism > fatty acid biosynthesis > fatty acid desaturation > electron supply > cytochrome electron shuttle hemoprotein (Cyt-b5)
Species: Quercus lobata
Database: MapMan bin assignment (PLAZA 5.0)
Identifier: 5.1.7.1.2
Parent bin: Lipid metabolism > fatty acid biosynthesis > fatty acid desaturation > electron supply

Genes assigned to this bin (6):
- LOC115958086 (cytochrome b5)
- LOC115960958 (cytochrome b5)
- LOC115962301 (cytochrome b5)
- LOC115979053 (cytochrome b5)
- QL02p002832
- QL06p024306
